Predicted complex GSTO1-GSTO2
Organism: Homo sapiens
Complex Portal accession: CPX-17901

Components:
GSTO1 (Glutathione S-transferase omega-1, UniProt P78417)
GSTO2 (Glutathione S-transferase omega-2, UniProt Q9H4Y5)

hu.MAP: huMAP3_15145.1
Evidence: machine learning method evidence used in automatic assertion (ECO:0008004)